Organism: Actinomadura rayongensis. Proteins placed by automatic annotation (unreviewed entries).

Sub-pathway: 2-amino-4-hydroxy-6-hydroxymethyl-7,8-dihydropteridine diphosphate from 7,8-dihydroneopterin triphosphate
Step 3 of 4: dihydroneopterin aldolase (EC 4.1.2.25). Genes: folB (GQ466_22315, A0A6I4W9A6)
  7,8-dihydroneopterin = 6-hydroxymethyl-7,8-dihydropterin + glycolaldehyde [RHEA:10540]
Step 4 of 4: 2-amino-4-hydroxy-6-hydroxymethyldihydropteridine diphosphokinase (EC 2.7.6.3). Genes: folK (GQ466_22310, A0A6I4WFY7)
  6-hydroxymethyl-7,8-dihydropterin + ATP = (7,8-dihydropterin-6-yl)methyl diphosphate + AMP + H(+) [RHEA:11412]

Sub-pathway: 7,8-dihydrofolate from 2-amino-4-hydroxy-6-hydroxymethyl-7,8-dihydropteridine diphosphate and 4-aminobenzoate
Step 1 of 2: dihydropteroate synthase (EC 2.5.1.15). Genes: folP (GQ466_22325, A0A6I4W7K8)
  (7,8-dihydropterin-6-yl)methyl diphosphate + 4-aminobenzoate = 7,8-dihydropteroate + diphosphate [RHEA:19949]

Not placed at a step:
Other members. Genes: folP (GQ466_23900, A0A6I4WD62)

Pathway: tetrahydrofolate biosynthesis (cofactor biosynthesis) in Actinomadura rayongensis.
